Organism: Paenibacillus whitsoniae. Proteins placed by automatic annotation (unreviewed entries).

Sub-pathway: allantoate from (S)-allantoin
Step 1 of 1: allantoinase (EC 3.5.2.5). Genes: allB (EJQ19_06490, A0A3S0A6A5)
  (S)-allantoin + H2O = allantoate + H(+) [RHEA:17029]

Pathway: (S)-allantoin degradation (nitrogen metabolism) in Paenibacillus whitsoniae.
